Valine, leucine and isoleucine degradation - Floricoccus penangensis
KEGG pathway fpen00280
Organism: Floricoccus penangensis (Prokaryotes > Bacteria > Bacilli > Floricoccus)
Derived from the reference map by orthology, which does not show that the pathway is active here.
Only part of this genome's gene assignments is listed here.
Class: Metabolism > Amino acid metabolism

Reactions
  Enzyme N6-(dihydrolipoyl)lysine => Enzyme N6-(lipoyl)lysine. Enzyme N6-(dihydrolipoyl)lysine + NAD+ <=> Enzyme N6-(lipoyl)lysine + NADH + H+ (R07618, EC 1.8.1.4). Catalysed by dihydrolipoyl dehydrogenase: lpdA (KIW23_09465).
  Acetyl-CoA <=> Acetoacetyl-CoA. 2 Acetyl-CoA <=> CoA + Acetoacetyl-CoA (R00238, EC 2.3.1.9). Catalysed by acetyl-CoA C-acetyltransferase: KIW23_08360.
  (S)-Methylmalonate semialdehyde => Methylmalonate. (S)-Methylmalonate semialdehyde + NAD+ + H2O <=> Methylmalonate + NADH + H+ (R03869, EC 1.2.1.3). Catalysed by aldehyde dehydrogenase (NAD+): KIW23_05055.
